Pyridoxal 5'-phosphate biosynthesis in Megasphaera vaginalis (ex Srinivasan et al. 2021)

Class: Cofactor biosynthesis. Proteins placed by automatic annotation (unreviewed entries).

Member: pyridoxal 5'-phosphate synthase (glutamine hydrolyzing) (EC 4.3.3.6). Genes: pdxS (HMPREF1250_1057, U7UIU5)
  aldehydo-D-ribose 5-phosphate + D-glyceraldehyde 3-phosphate + L-glutamine = pyridoxal 5'-phosphate + L-glutamate + phosphate + 3 H2O + H(+) [RHEA:31507]
Member: pyridoxal 5'-phosphate synthase (glutamine hydrolyzing) (EC 4.3.3.6); glutaminase (EC 3.5.1.2). Genes: pdxT (HMPREF1250_1056, U7UIQ3)
  aldehydo-D-ribose 5-phosphate + D-glyceraldehyde 3-phosphate + L-glutamine = pyridoxal 5'-phosphate + L-glutamate + phosphate + 3 H2O + H(+) [RHEA:31507]
  L-glutamine + H2O = L-glutamate + NH4(+) [RHEA:15889]
